# Glycerolipid metabolism - Kushneria konosiri
KEGG pathway kus00561
Organism: Kushneria konosiri (Prokaryotes > Bacteria > other Gammaproteobacteria > Kushneria)
The steps and any description are KEGG's general ones. This genome's genes are matched to them by orthology.
Class: Metabolism > Lipid metabolism

Reactions
  sn-Glycerol 3-phosphate => 1-Acyl-sn-glycerol 3-phosphate. sn-Glycerol 3-phosphate + Acyl-CoA <=> 1-Acyl-sn-glycerol 3-phosphate + CoA (R00851, EC 2.3.1.15). Catalysed by glycerol-3-phosphate O-acyltransferase: B9G99_11595.
  1-Acyl-sn-glycerol 3-phosphate => Phosphatidate. Phosphatidate + CoA <=> 1-Acyl-sn-glycerol 3-phosphate + Acyl-CoA (R02241, EC 2.3.1.51). Catalysed by 1-acyl-sn-glycerol-3-phosphate acyltransferase: B9G99_03440.
  Glycerol => sn-Glycerol 3-phosphate. ATP + Glycerol <=> ADP + sn-Glycerol 3-phosphate (R00847, EC 2.7.1.30). Catalysed by glycerol kinase: B9G99_15605.
  1,2-Diacyl-sn-glycerol => Phosphatidate. ATP + 1,2-Diacyl-sn-glycerol <=> ADP + Phosphatidate (R02240, EC 2.7.1.107). Catalysed by diacylglycerol kinase (ATP): B9G99_09455.
  1,2-Diacyl-sn-glycerol => 1,2-Diacyl-3-alpha-D-glucosyl-sn-glycerol. UDP-glucose + 1,2-Diacyl-sn-glycerol <=> UDP + 1,2-Diacyl-3-alpha-D-glucosyl-sn-glycerol (R10850, EC 2.4.1.337). Catalysed by 1,2-diacylglycerol 3-alpha-glucosyltransferase: B9G99_10405.
  Glycerol <=> Glycerone. Glycerol + NAD+ <=> Glycerone + NADH + H+ (R01034, EC 1.1.1.6). Catalysed by glycerol dehydrogenase: B9G99_04280.
  D-Glyceraldehyde <=> D-Glycerate. D-Glyceraldehyde + NAD+ + H2O <=> D-Glycerate + NADH + H+ (R01752, EC 1.2.1.3). Catalysed by aldehyde dehydrogenase (NAD+): B9G99_06675.
  D-Glycerate => 2-Phospho-D-glycerate. D-Glycerate + ATP <=> 2-Phospho-D-glycerate + ADP (R08572, EC 2.7.1.165). Catalysed by glycerate 2-kinase: B9G99_09180.
  Glycerol <=> D-Glyceraldehyde. Glycerol + NADP+ <=> D-Glyceraldehyde + NADPH + H+ (R01041, EC 1.1.1.2). Catalysed by alcohol dehydrogenase (NADP+): B9G99_11420.
  Acyl-[acyl-carrier protein] => Acyl phosphate. Acyl-[acyl-carrier protein] + Orthophosphate <=> Acyl phosphate + Acyl-carrier protein (R12240, EC 2.3.1.274). Catalysed by phosphate acyltransferase: B9G99_13990.
